A KEGG organism pathway
Organism: Sphingomonas paucimobilis (Prokaryotes > Bacteria > Alphaproteobacteria > Sphingomonas)
Projected from a reference pathway through KEGG orthologs, so not all of it need apply to this organism.

[Interactions and regulation (reference wiring, genes placed by orthology)]
dnaA induces expression of DRN02_017300 [dnaB].
DRN02_017785 [lon] inhibits DRN02_014855 [ccrM].
The complex of clpP + clpX inhibits DRN02_008285 [ctrA].
The complex of clpP + clpX inhibits DRN02_015720 [cpdR].
DRN02_008285 [ctrA] induces expression of DRN02_012625 [divK], DRN02_008060 [ftsQ], ftsZ, ftsA, DRN02_008085 [ftsW], murG, DRN02_014855 [ccrM] and DRN02_002345 [flp]/DRN02_003900 [flp]/DRN02_003905 [flp].
DRN02_012625 [divK] inhibits DRN02_003695 [cckA].
DRN02_003695 [cckA] activates DRN02_006530 [chpT] by phosphorylation.
DRN02_006530 [chpT] activates DRN02_008285 [ctrA] by phosphorylation.
DRN02_006530 [chpT] inhibits DRN02_015720 [cpdR] by phosphorylation.

[Genes]
DRN02_017785: endopeptidase La [K01338; EC 3.4.21.53]
clpP (DRN02_017755): ATP-dependent Clp endopeptidase proteolytic subunit ClpP [K01358; EC 3.4.21.92]
dnaA (DRN02_000005): chromosomal replication initiator protein DnaA [K02313]
DRN02_017300: replicative DNA helicase [K02314; EC 5.6.2.3]
murG (DRN02_008080): undecaprenyldiphospho-muramoylpentapeptide beta-N-acetylglucosaminyltransferase [K02563; EC 2.4.1.227]
DRN02_002345: Flp family type IVb pilin [K02651]
DRN02_003900: Flp family type IVb pilin [K02651]
DRN02_003905: Flp family type IVb pilin [K02651]
ftsZ (DRN02_008050): cell division protein FtsZ [K03531]
clpX (DRN02_017760): ATP-dependent Clp protease ATP-binding subunit ClpX [K03544]
DRN02_008085: cell division protein FtsW [K03588; EC 2.4.99.28]
DRN02_008060: FtsQ-type POTRA domain-containing protein [K03589]
ftsA (DRN02_008055): cell division protein FtsA [K03590]
DRN02_012625: response regulator [K11443]
rseP (DRN02_004845): RIP metalloprotease RseP [K11749; EC 3.4.24.-]
DRN02_014855: site-specific DNA-methyltransferase [K13581; EC 2.1.1.72]
DRN02_008285: response regulator transcription factor [K13584]
DRN02_003695: PAS domain-containing sensor histidine kinase [K13587; EC 2.7.13.3]
DRN02_006530: histidine phosphotransferase [K13588]
DRN02_015720: response regulator [K13589]

Name of this pathway: Cell cycle - Caulobacter - Sphingomonas paucimobilis
KEGG pathway spau04112
Class: Cellular Processes > Cell growth and death
